IMP biosynthesis via de novo pathway in Carex littledalei

Class: Purine metabolism. Proteins placed by automatic annotation (unreviewed entries).

Sub-pathway: 5-amino-1-(5-phospho-D-ribosyl)imidazole from N(2)-formyl-N(1)-(5-phospho-D-ribosyl)glycinamide
Step 1 of 2: phosphoribosylformylglycinamidine synthase (EC 6.3.5.3). Genes: FCM35_KLT11341 (A0A833QJW7)
  N(2)-formyl-N(1)-(5-phospho-beta-D-ribosyl)glycinamide + L-glutamine + ATP + H2O = 2-formamido-N(1)-(5-O-phospho-beta-D-ribosyl)acetamidine + L-glutamate + ADP + phosphate + H(+) [RHEA:17129]
Step 2 of 2: phosphoribosylformylglycinamidine cyclo-ligase (EC 6.3.3.1). Genes: FCM35_KLT21283 (A0A833VVC0)
  2-formamido-N(1)-(5-O-phospho-beta-D-ribosyl)acetamidine + ATP = 5-amino-1-(5-phospho-beta-D-ribosyl)imidazole + ADP + phosphate + H(+) [RHEA:23032]

Sub-pathway: 5-amino-1-(5-phospho-D-ribosyl)imidazole-4-carboxylate from 5-amino-1-(5-phospho-D-ribosyl)imidazole (carboxylase route)
Step 1 of 1: phosphoribosylaminoimidazole carboxylase (EC 4.1.1.21). Genes: FCM35_KLT08425 (A0A833QJ81)
  5-amino-1-(5-phospho-D-ribosyl)imidazole-4-carboxylate + H(+) = 5-amino-1-(5-phospho-beta-D-ribosyl)imidazole + CO2 [RHEA:10792]

Sub-pathway: 5-amino-1-(5-phospho-D-ribosyl)imidazole-4-carboxamide from 5-amino-1-(5-phospho-D-ribosyl)imidazole-4-carboxylate
Step 1 of 2: phosphoribosylaminoimidazolesuccinocarboxamide synthase (EC 6.3.2.6). Genes: FCM35_KLT16769 (A0A833VX84)
  5-amino-1-(5-phospho-D-ribosyl)imidazole-4-carboxylate + L-aspartate + ATP = (2S)-2-[5-amino-1-(5-phospho-beta-D-ribosyl)imidazole-4-carboxamido]succinate + ADP + phosphate + 2 H(+) [RHEA:22628]
Step 2 of 2: adenylosuccinate lyase (EC 4.3.2.2). Genes: FCM35_KLT18558 (A0A833RLF1)
  (2S)-2-[5-amino-1-(5-phospho-beta-D-ribosyl)imidazole-4-carboxamido]succinate = 5-amino-1-(5-phospho-beta-D-ribosyl)imidazole-4-carboxamide + fumarate [RHEA:23920]
  N(6)-(1,2-dicarboxyethyl)-AMP = fumarate + AMP [RHEA:16853]

Sub-pathway: N(1)-(5-phospho-D-ribosyl)glycinamide from 5-phospho-alpha-D-ribose 1-diphosphate
Step 1 of 2: amidophosphoribosyltransferase (EC 2.4.2.14). Genes: FCM35_KLT03363 (A0A833R4V4)
  5-phospho-beta-D-ribosylamine + L-glutamate + diphosphate = 5-phospho-alpha-D-ribose 1-diphosphate + L-glutamine + H2O [RHEA:14905]
Step 2 of 2: phosphoribosylamine--glycine ligase (EC 6.3.4.13). Genes: FCM35_KLT10766 (A0A833QLA8)
  5-phospho-beta-D-ribosylamine + glycine + ATP = N(1)-(5-phospho-beta-D-ribosyl)glycinamide + ADP + phosphate + H(+) [RHEA:17453]

Not placed at a step:
Other members. Genes: FCM35_KLT16338 (A0A833RCK8), FCM35_KLT08819 (A0A833VJ97), FCM35_KLT16336 (A0A833VRL4)
